Murein Recycling in Methylomicrobium agile ATCC 35068
Subsystem of EMBL GEMs Methylomicrobium agile ATCC 35068, a genome-scale metabolic model of Methylomicrobium agile ATCC 35068. It holds 26 reactions and 19 genes.
The model file names no subsystems; reactions are grouped by the subsystem or pathway that their identifiers have in BiGG, VMH, KEGG or MetaCyc, so a group may be only a fragment of its pathway.

1. D-alanine-D-alanine dipeptidase, EC 3.4.13.22
   D-Alanyl-D-alanine + H2O -> 2 D-Alanine  (cytosol)
   Genes: WP_005373066.1

2. Murein D,D-endopeptidase (murein5px4p) (periplasm)
   H2O + Two disacharide linked murein units, pentapeptide crosslinked tetrapeptide (A2pm->D-ala) (middle of chain) -> Two linked disacharide pentapeptide and tetrapeptide murein units (uncrosslinked, middle of chain)  (periplasm)
   Genes: WP_005372312.1

3. Murein D,D-endopeptidase (murein4px4px4p) (periplasm)
   H2O + Three disacharide linked murein units (tetrapeptide crosslinked tetrapeptide (A2pm->D-ala) & tetrapeptide corsslinked tetrapeptide (A2pm->D-ala)) (middle of chain) -> Three disacharide linked murein units (tetrapeptide crosslinked tetrapeptide (A2pm->D-ala), one uncrosslinked tetrapaptide) (middle of chain)  (periplasm)
   Genes: WP_005372312.1

4. Murein lytic transglycosylase (murein4px4p4p) (periplasm)
   Three disacharide linked murein units (tetrapeptide crosslinked tetrapeptide (A2pm->D-ala), one uncrosslinked tetrapaptide) (middle of chain) -> N-Acetyl-D-glucosamine(anhydrous)N-Acetylmuramyl-tetrapeptide + Two disacharide linked murein units, tetrapeptide corsslinked tetrapeptide (A2pm->D-ala) (middle of chain)  (periplasm)
   Genes: WP_005369776.1 or WP_005369798.1 or WP_005371712.1 or WP_005372709.1 or WP_031429991.1 or WP_031430196.1

5. GlcNAc-anhMurNAc tetrapeptide transport in via proton symport (periplasm)
   N-Acetyl-D-glucosamine(anhydrous)N-Acetylmuramyl-tetrapeptide [periplasm] + H+ [periplasm] -> N-Acetyl-D-glucosamine(anhydrous)N-Acetylmuramyl-tetrapeptide [cytosol] + H+ [cytosol]
   Genes: WP_031429416.1

6. N-Acetyl-D-glucosamine(anhydrous)N-Acetylmuramyl-tetrapeptide amidase
   N-Acetyl-D-glucosamine(anhydrous)N-Acetylmuramyl-tetrapeptide + H2O -> L-alanine-D-glutamate-meso-2,6-diaminoheptanedioate-D-alanine + N-Acetyl-D-glucosamine(anhydrous)N-Acetylmuramic acid  (cytosol)
   Genes: WP_031429993.1

7. UDP-N-acetylmuramate:L-alanyl-gamma-D-glutamyl-meso-diaminopimelate-D-alanine ligase
   L-alanine-D-glutamate-meso-2,6-diaminoheptanedioate-D-alanine + ATP + UDP-N-acetylmuramate -> ADP + H+ + Phosphate + UDP-N-acetylmuramoyl-L-alanyl-D-gamma-glutamyl-meso-2,6-diaminopimelate-D-alanine  (cytosol)
   Genes: WP_005373392.1

8. UDP-N-acetylmuramoyl-L-alanyl-D-gamma-glutamyl-meso-2,6-diaminopimelate-D-alanine L,D-carboxypeptidase
   H2O + UDP-N-acetylmuramoyl-L-alanyl-D-gamma-glutamyl-meso-2,6-diaminopimelate-D-alanine -> D-Alanine + UDP-N-acetylmuramoyl-L-alanyl-D-gamma-glutamyl-meso-2,6-diaminopimelate  (cytosol)

9. N-Acetyl-D-glucosamine(anhydrous)N-Acetylmuramyl beta -1,4-N-acetylglucosaminidase
   N-Acetyl-D-glucosamine(anhydrous)N-Acetylmuramic acid + H2O -> N-Acetyl-D-glucosamine + 1,6-anhydrous-N-Acetylmuramate  (cytosol)
   Genes: WP_031431484.1

10. N-acetylglucosamine kinase, EC 2.7.1.59
   N-Acetyl-D-glucosamine + ATP -> N-Acetyl-D-glucosamine 6-phosphate + ADP + H+  (cytosol)

11. 1,6-anhydrous-N-Acetylmuramate kinase
   1,6-anhydrous-N-Acetylmuramate + ATP + H2O -> N-acetylmuramate 6-phosphate + ADP + H+  (cytosol)

12. N-Acetyl-D-glucosamine(anhydrous)N-Acetylmuramyl-tetrapeptide beta -1,4-N-acetylglucosaminidase
   N-Acetyl-D-glucosamine(anhydrous)N-Acetylmuramyl-tetrapeptide + H2O -> N-Acetyl-D-glucosamine + 1,6-anhydrous-N-Acetylmuramyl-tetrapeptide  (cytosol)
   Genes: WP_031431484.1

13. Anhydrous-N-Acetylmuramyl-tetrapeptide amidase
   1,6-anhydrous-N-Acetylmuramyl-tetrapeptide + H2O -> L-alanine-D-glutamate-meso-2,6-diaminoheptanedioate-D-alanine + 1,6-anhydrous-N-Acetylmuramate  (cytosol)
   Genes: WP_031429993.1

14. Murein D,D-endopeptidase (murein4px4p) (periplasm)
   H2O + Two disacharide linked murein units, tetrapeptide corsslinked tetrapeptide (A2pm->D-ala) (middle of chain) -> Two linked disacharide tetrapeptide murein units (uncrosslinked, middle of chain)  (periplasm)
   Genes: WP_005372312.1

15. Murein lytic transglycosylase (murein4p4p) (periplasm)
   Two linked disacharide tetrapeptide murein units (uncrosslinked, middle of chain) -> 2 N-Acetyl-D-glucosamine(anhydrous)N-Acetylmuramyl-tetrapeptide  (periplasm)
   Genes: WP_005369776.1 or WP_005369798.1 or WP_005371712.1 or WP_005372709.1 or WP_031429991.1 or WP_031430196.1

16. Murein L,D-endopeptidase (murein5px3p) (periplasm)
   H2O + Two disacharide linked murein units, pentapeptide corsslinked tripeptide (A2pm->A2pm) (middle of chain) -> Two linked disacharide pentapeptide and tripeptide murein units (uncrosslinked, middle of chain)  (periplasm)
   Genes: WP_005370887.1 or WP_005374910.1 or WP_005374911.1 or WP_005375022.1 or WP_031429422.1

17. Murein lytic transglycosylase (murein4p3p) (periplasm)
   Two linked disacharide tetrapeptide and tripeptide murein units (uncrosslinked, middle of chain) -> N-Acetyl-D-glucosamine(anhydrous)N-Acetylmuramyl-tripeptide + N-Acetyl-D-glucosamine(anhydrous)N-Acetylmuramyl-tetrapeptide  (periplasm)
   Genes: WP_005369776.1 or WP_005369798.1 or WP_005371712.1 or WP_005372709.1 or WP_031429991.1 or WP_031430196.1

18. N-Acetyl-D-glucosamine(anhydrous)N-Acetylmuramyl-tripeptide amidase (periplasm)
   N-Acetyl-D-glucosamine(anhydrous)N-Acetylmuramyl-tripeptide + H2O -> L-alanine-D-glutamate-meso-2,6-diaminoheptanedioate + N-Acetyl-D-glucosamine(anhydrous)N-Acetylmuramic acid  (periplasm)
   Genes: WP_005373074.1 or WP_036304174.1

19. Tripeptide (LalaDgluMdap) transport via ABC system (periplasm)
   ATP [cytosol] + H2O [cytosol] + L-alanine-D-glutamate-meso-2,6-diaminoheptanedioate [periplasm] -> L-alanine-D-glutamate-meso-2,6-diaminoheptanedioate [cytosol] + ADP [cytosol] + H+ [cytosol] + Phosphate [cytosol]

20. UDP-N-acetylmuramate:L-alanyl-gamma-D-glutamyl-meso-diaminopimelate ligase
   L-alanine-D-glutamate-meso-2,6-diaminoheptanedioate + ATP + UDP-N-acetylmuramate -> ADP + H+ + Phosphate + UDP-N-acetylmuramoyl-L-alanyl-D-gamma-glutamyl-meso-2,6-diaminopimelate  (cytosol)
   Genes: WP_005373392.1

21. GlcNAc-anhMurNAc transport in via proton symport (periplasm)
   N-Acetyl-D-glucosamine(anhydrous)N-Acetylmuramic acid [periplasm] + H+ [periplasm] -> N-Acetyl-D-glucosamine(anhydrous)N-Acetylmuramic acid [cytosol] + H+ [cytosol]
   Genes: WP_031429416.1

22. GlcNAc-anhMurNAc tripeptide transport in via proton symport (periplasm)
   N-Acetyl-D-glucosamine(anhydrous)N-Acetylmuramyl-tripeptide [periplasm] + H+ [periplasm] -> N-Acetyl-D-glucosamine(anhydrous)N-Acetylmuramyl-tripeptide [cytosol] + H+ [cytosol]
   Genes: WP_031429416.1

23. N-Acetyl-D-glucosamine(anhydrous)N-Acetylmuramyl-tripeptide amidase
   N-Acetyl-D-glucosamine(anhydrous)N-Acetylmuramyl-tripeptide + H2O -> L-alanine-D-glutamate-meso-2,6-diaminoheptanedioate + N-Acetyl-D-glucosamine(anhydrous)N-Acetylmuramic acid  (cytosol)
   Genes: WP_031429993.1

24. N-Acetyl-D-glucosamine(anhydrous)N-Acetylmuramyl-tripeptide beta -1,4-N-acetylglucosaminidase
   N-Acetyl-D-glucosamine(anhydrous)N-Acetylmuramyl-tripeptide + H2O -> N-Acetyl-D-glucosamine + 1,6-anhydrous-N-Acetylmuramyl-tripeptide  (cytosol)
   Genes: WP_031431484.1

25. Anhydrous-N-Acetylmuramyl-tripeptide amidase
   1,6-anhydrous-N-Acetylmuramyl-tripeptide + H2O -> L-alanine-D-glutamate-meso-2,6-diaminoheptanedioate + 1,6-anhydrous-N-Acetylmuramate  (cytosol)
   Genes: WP_031429993.1

26. Murein lytic transglycosylase (murein3p3p) (periplasm)
   Two linked disacharide tripeptide murein units (uncrosslinked, middle of chain) -> 2 N-Acetyl-D-glucosamine(anhydrous)N-Acetylmuramyl-tripeptide  (periplasm)
   Genes: WP_005369776.1 or WP_005369798.1 or WP_005371712.1 or WP_005372709.1 or WP_031429991.1 or WP_031430196.1